# Secondary metabolism > phenolics > flavonoid biosynthesis > chalcones > chalcone synthase activity > chalcone synthase (CHS)

Organism: Vaccinium macrocarpon
Source: MapMan bin assignment (PLAZA 5.0)

Genes assigned to this bin (3):
- vmacro00505
- vmacro15508
- vmacro18392

Identifier: 9.2.2.2.1.1
Parent bin: Secondary metabolism > phenolics > flavonoid biosynthesis > chalcones > chalcone synthase activity
